Prephenate biosynthesis in Xanthomonas cerealis pv. cerealis

Class: Metabolic intermediate biosynthesis. Proteins placed by automatic annotation (unreviewed entries).

Sub-pathway: prephenate from chorismate
Step 1 of 1: chorismate mutase (EC 5.4.99.5). Genes: E4A48_14455 (A0A514EFB7)
  chorismate = prephenate [RHEA:13897]
Step 1 of 1: chorismate mutase (EC 5.4.99.5); prephenate dehydratase (EC 4.2.1.51). Genes: pheA (E4A48_06130, A0A514EC39)
  chorismate = prephenate [RHEA:13897]
  prephenate + H(+) = 3-phenylpyruvate + CO2 + H2O [RHEA:21648]
